Biotin biosynthesis in Methylophaga muralis

Class: Cofactor biosynthesis. Proteins placed by automatic annotation (unreviewed entries).

Sub-pathway: 7,8-diaminononanoate from 8-amino-7-oxononanoate (SAM route)
Step 1 of 1: adenosylmethionine--8-amino-7-oxononanoate transaminase (EC 2.6.1.62). Genes: bioA (A9E74_01918, A0A1E3GSJ1)
  (8S)-8-amino-7-oxononanoate + S-adenosyl-L-methionine = S-adenosyl-4-methylsulfanyl-2-oxobutanoate + (7R,8S)-7,8-diammoniononanoate [RHEA:16861]

Sub-pathway: biotin from 7,8-diaminononanoate
Step 1 of 2: dethiobiotin synthase (EC 6.3.3.3). Genes: bioD1 (A9E74_00463, A0A1E3GV98)
  (7R,8S)-7,8-diammoniononanoate + CO2 + ATP = (4R,5S)-dethiobiotin + ADP + phosphate + 3 H(+) [RHEA:15805]
Step 2 of 2: biotin synthase (EC 2.8.1.6). Genes: bioB (A9E74_00468, A0A1E3GV76)
  (4R,5S)-dethiobiotin + (sulfur carrier)-SH + 2 reduced [2Fe-2S]-[ferredoxin] + 2 S-adenosyl-L-methionine = (sulfur carrier)-H + biotin + 2 5'-deoxyadenosine + 2 L-methionine + 2 oxidized [2Fe-2S]-[ferredoxin] [RHEA:22060]

Not placed at a step:
Member: malonyl-[acyl-carrier protein] O-methyltransferase (EC 2.1.1.197). Genes: bioC (A9E74_00464, A0A1E3GV48)
  malonyl-[ACP] + S-adenosyl-L-methionine = malonyl-[ACP] methyl ester + S-adenosyl-L-homocysteine [RHEA:17105]
